NAD(+) biosynthesis in Natronorubrum sulfidifaciens JCM 14089

Class: Cofactor biosynthesis. Proteins placed by automatic annotation (unreviewed entries).

Sub-pathway: NAD(+) from deamido-NAD(+) (ammonia route)
Step 1 of 1: NAD(+) synthase (EC 6.3.1.5). Genes: C495_08665 (L9W6B8), nadE (C495_05713, L9WAV0)
  deamido-NAD(+) + NH4(+) + ATP = AMP + diphosphate + NAD(+) + H(+) [RHEA:21188]

Sub-pathway: NAD(+) from nicotinamide D-ribonucleotide
Step 1 of 1: nicotinamide-nucleotide adenylyltransferase (EC 2.7.7.1). Genes: C495_10759 (L9W4V5)
  beta-nicotinamide D-ribonucleotide + ATP + H(+) = diphosphate + NAD(+) [RHEA:21360]

Sub-pathway: nicotinate D-ribonucleotide from nicotinate
Step 1 of 1: nicotinate phosphoribosyltransferase (EC 6.3.4.21). Genes: C495_11839 (L9W5P7)
  5-phospho-alpha-D-ribose 1-diphosphate + nicotinate + ATP + H2O = nicotinate beta-D-ribonucleotide + ADP + phosphate + diphosphate [RHEA:36163]

Sub-pathway: quinolinate from iminoaspartate
Step 1 of 1: quinolinate synthase (EC 2.5.1.72). Genes: nadA (C495_05392, L9WEH6)
  iminosuccinate + dihydroxyacetone phosphate = quinolinate + phosphate + 2 H2O + H(+) [RHEA:25888]

Sub-pathway: nicotinate D-ribonucleotide from quinolinate
Step 1 of 1: nicotinate-nucleotide diphosphorylase (carboxylating) (EC 2.4.2.19). Genes: C495_05402 (L9WH54)
  nicotinate beta-D-ribonucleotide + CO2 + diphosphate = quinolinate + 5-phospho-alpha-D-ribose 1-diphosphate + 2 H(+) [RHEA:12733]

Not placed at a step:
Other members. Genes: C495_05397 (L9WE90)
